Lysine biosynthesis - Candidatus Nanosynbacter featherlites
KEGG pathway nft00300
Organism: Candidatus Nanosynbacter featherlites (Prokaryotes > Bacteria > Bacteria incertae sedis > Nanosynbacter)
Derived from the reference map by orthology, which does not show that the pathway is active here.
Only part of this genome's gene assignments is listed here.
Class: Metabolism > Amino acid metabolism

Reactions:
* UDP-N-acetylmuramoyl-L-alanyl-gamma-D-glutamyl-meso-2,6-diaminopimelate => UDP-N-acetylmuramoyl-L-alanyl-D-glutamyl-6-carboxy-L-lysyl-D-alanyl-D-alanine. ATP + UDP-N-acetylmuramoyl-L-alanyl-gamma-D-glutamyl-meso-2,6-diaminopimelate + D-Alanyl-D-alanine <=> ADP + Orthophosphate + UDP-N-acetylmuramoyl-L-alanyl-D-glutamyl-6-carboxy-L-lysyl-D-alanyl-D-alanine (R04617, EC 6.3.2.10). Catalysed by UDP-N-acetylmuramoyl-tripeptide--D-alanyl-D-alanine ligase: FBF37_02765.
